Terpenoid backbone biosynthesis - Roseobacter litoralis
KEGG pathway rli00900
Organism: Roseobacter litoralis (Prokaryotes > Bacteria > Alphaproteobacteria > Roseobacter)
The steps and any description are KEGG's general ones. This genome's genes are matched to them by orthology.
Class: Metabolism > Metabolism of terpenoids and polyketides

[C5 isoprenoid biosynthesis, non-mevalonate pathway (module M00096, complete in this genome)]
(1) D-Glyceraldehyde 3-phosphate + Pyruvate <=> 1-Deoxy-D-xylulose 5-phosphate. Pyruvate + D-Glyceraldehyde 3-phosphate <=> 1-Deoxy-D-xylulose 5-phosphate + CO2 (R05636, EC 2.2.1.7). Catalysed by 1-deoxy-D-xylulose-5-phosphate synthase: dxs (RLO149_p940250), dxs (RLO149_c040590).
(2) 1-Deoxy-D-xylulose 5-phosphate => 2-C-Methyl-D-erythritol 4-phosphate. 2-C-Methyl-D-erythritol 4-phosphate + NADP+ <=> 1-Deoxy-D-xylulose 5-phosphate + NADPH + H+ (R05688, EC 1.1.1.267). Catalysed by 1-deoxy-D-xylulose-5-phosphate reductoisomerase: dxr (RLO149_c019670).
(3) 2-C-Methyl-D-erythritol 4-phosphate => 4-(Cytidine 5'-diphospho)-2-C-methyl-D-erythritol. 2-C-Methyl-D-erythritol 4-phosphate + CTP <=> 4-(Cytidine 5'-diphospho)-2-C-methyl-D-erythritol + Diphosphate (R05633, EC 2.7.7.60). Catalysed by 2-C-methyl-D-erythritol 4-phosphate cytidylyltransferase: ispD (RLO149_c017900).
(4) 4-(Cytidine 5'-diphospho)-2-C-methyl-D-erythritol => 2-Phospho-4-(cytidine 5'-diphospho)-2-C-methyl-D-erythritol. 4-(Cytidine 5'-diphospho)-2-C-methyl-D-erythritol + ATP <=> 2-Phospho-4-(cytidine 5'-diphospho)-2-C-methyl-D-erythritol + ADP (R05634, EC 2.7.1.148). Catalysed by 4-diphosphocytidyl-2-C-methyl-D-erythritol kinase: ispE (RLO149_c027580).
(5) 2-Phospho-4-(cytidine 5'-diphospho)-2-C-methyl-D-erythritol => 2-C-Methyl-D-erythritol 2,4-cyclodiphosphate. 2-Phospho-4-(cytidine 5'-diphospho)-2-C-methyl-D-erythritol <=> 2-C-Methyl-D-erythritol 2,4-cyclodiphosphate + CMP (R05637, EC 4.6.1.12). Catalysed by 2-C-methyl-D-erythritol 2,4-cyclodiphosphate synthase: ispF (RLO149_c017890).
(6) 2-C-Methyl-D-erythritol 2,4-cyclodiphosphate => 1-Hydroxy-2-methyl-2-butenyl 4-diphosphate. 2-C-Methyl-D-erythritol 2,4-cyclodiphosphate + 2 Reduced ferredoxin <=> 1-Hydroxy-2-methyl-2-butenyl 4-diphosphate + H2O + 2 Oxidized ferredoxin (R08689, EC 1.17.7.1). Catalysed by (E)-4-hydroxy-3-methylbut-2-enyl-diphosphate synthase: ispG (RLO149_c016150). Alternatively: 1-Hydroxy-2-methyl-2-butenyl 4-diphosphate + H2O + Oxidized flavodoxin <=> 2-C-Methyl-D-erythritol 2,4-cyclodiphosphate + Reduced flavodoxin (R10859, EC 1.17.7.3). Catalysed by (E)-4-hydroxy-3-methylbut-2-enyl-diphosphate synthase: ispG.
(7) 1-Hydroxy-2-methyl-2-butenyl 4-diphosphate => Isopentenyl diphosphate. 1-Hydroxy-2-methyl-2-butenyl 4-diphosphate + 2 Reduced ferredoxin + 2 H+ <=> Isopentenyl diphosphate + 2 Oxidized ferredoxin + H2O (R05884, EC 1.17.7.4). Catalysed by 4-hydroxy-3-methylbut-2-en-1-yl diphosphate reductase: ispH (RLO149_c034300).
(8) Isopentenyl diphosphate <=> Dimethylallyl diphosphate (R01123, EC 5.3.3.2). Catalysed by isopentenyl-diphosphate Delta-isomerase: idi (RLO149_p940640).

[C10-C20 isoprenoid biosynthesis, bacteria (module M00364, complete in this genome)]
(1) Dimethylallyl diphosphate + Isopentenyl diphosphate => Geranyl diphosphate. Dimethylallyl diphosphate + Isopentenyl diphosphate <=> Diphosphate + Geranyl diphosphate (R01658, EC 2.5.1.1). Catalysed by farnesyl diphosphate synthase: ispA (RLO149_c040580); geranylgeranyl diphosphate synthase, type II: crtE (RLO149_p940130).
(2) Geranyl diphosphate + Isopentenyl diphosphate => trans,trans-Farnesyl diphosphate. Geranyl diphosphate + Isopentenyl diphosphate <=> Diphosphate + trans,trans-Farnesyl diphosphate (R02003, EC 2.5.1.10). Catalysed by farnesyl diphosphate synthase: ispA; geranylgeranyl diphosphate synthase, type II: crtE.
(3) trans,trans-Farnesyl diphosphate + Isopentenyl diphosphate => Geranylgeranyl diphosphate. trans,trans-Farnesyl diphosphate + Isopentenyl diphosphate <=> Diphosphate + Geranylgeranyl diphosphate (R02061, EC 2.5.1.29). Catalysed by geranylgeranyl diphosphate synthase, type II: crtE.

[Further reactions]
  Acetyl-CoA <=> Acetoacetyl-CoA. 2 Acetyl-CoA <=> CoA + Acetoacetyl-CoA (R00238, EC 2.3.1.9). Catalysed by acetyl-CoA C-acetyltransferase: fadA (RLO149_c004660), phbA1 (RLO149_c027520), thlA (RLO149_c039150), phbA2 (RLO149_c044530).
  1-Hydroxy-2-methyl-2-butenyl 4-diphosphate => Dimethylallyl diphosphate. Dimethylallyl diphosphate + 2 Oxidized ferredoxin + H2O <=> 1-Hydroxy-2-methyl-2-butenyl 4-diphosphate + 2 Reduced ferredoxin + 2 H+ (R08210, EC 1.17.7.4). Catalysed by 4-hydroxy-3-methylbut-2-en-1-yl diphosphate reductase: ispH.
  trans,trans-Farnesyl diphosphate => di-trans,poly-cis-Undecaprenyl diphosphate. trans,trans-Farnesyl diphosphate + 8 Isopentenyl diphosphate <=> di-trans,poly-cis-Undecaprenyl diphosphate + 8 Diphosphate (R06447, EC 2.5.1.31). Catalysed by undecaprenyl diphosphate synthase: uppS (RLO149_c019690).
  trans,trans-Farnesyl diphosphate => all-trans-Octaprenyl diphosphate. trans,trans-Farnesyl diphosphate + 5 Isopentenyl diphosphate <=> all-trans-Octaprenyl diphosphate + 5 Diphosphate (R09248, EC 2.5.1.90). Catalysed by octaprenyl-diphosphate synthase: ispB (RLO149_c027570).
  Geranylgeranyl diphosphate => Phytyl diphosphate. Geranylgeranyl diphosphate + 3 H+ + 3 NADPH <=> Phytyl diphosphate + 3 NADP+ (R02063, EC 1.3.1.83). Catalysed by geranylgeranyl diphosphate/geranylgeranyl-bacteriochlorophyllide a reductase: bchP (RLO149_p940650).

[Modules complete in this genome]
  C10-C20 isoprenoid biosynthesis, bacteria (M00364)
  C5 isoprenoid biosynthesis, non-mevalonate pathway (M00096)
